Purine nucleoside salvage in Spiroplasma chrysopicola DF-1

Class: Purine metabolism. Proteins placed by automatic annotation (unreviewed entries).

Member: purine-nucleoside phosphorylase (EC 2.4.2.1). Genes: punA (SCHRY_v1c06890, R4UGL0)
  a purine 2'-deoxy-D-ribonucleoside + phosphate = a purine nucleobase + 2-deoxy-alpha-D-ribose 1-phosphate [RHEA:36431]
